Peptidoglycan biosynthesis in Acidaminobacter hydrogenoformans DSM 2784

Class: Cell wall biogenesis. Proteins placed by automatic annotation (unreviewed entries).

Member: D-alanine--D-alanine ligase (EC 6.3.2.4). Genes: ddl (SAMN03080599_03378, A0A1G5S916)
  2 D-alanine + ATP = D-alanyl-D-alanine + ADP + phosphate + H(+) [RHEA:11224]
Member: UDP-N-acetylmuramate dehydrogenase (EC 1.3.1.98). Genes: murB (SAMN03080599_02020, A0A1G5S0P0)
  UDP-N-acetyl-alpha-D-muramate + NADP(+) = UDP-N-acetyl-3-O-(1-carboxyvinyl)-alpha-D-glucosamine + NADPH + H(+) [RHEA:12248]
Member: glutamate racemase (EC 5.1.1.3). Genes: murI (SAMN03080599_01663, A0A1G5RZ76)
  L-glutamate = D-glutamate [RHEA:12813]
Member: UDP-N-acetylmuramoyl-L-alanine--D-glutamate ligase (EC 6.3.2.9). Genes: murD (SAMN03080599_00526, A0A1G5RSN7)
  UDP-N-acetyl-alpha-D-muramoyl-L-alanine + D-glutamate + ATP = UDP-N-acetyl-alpha-D-muramoyl-L-alanyl-D-glutamate + ADP + phosphate + H(+) [RHEA:16429]
Member: UDP-N-acetylglucosamine 1-carboxyvinyltransferase (EC 2.5.1.7). Genes: murA (SAMN03080599_02343, A0A1G5S4Y0)
  phosphoenolpyruvate + UDP-N-acetyl-alpha-D-glucosamine = UDP-N-acetyl-3-O-(1-carboxyvinyl)-alpha-D-glucosamine + phosphate [RHEA:18681]
Member: UDP-N-acetylmuramate--L-alanine ligase (EC 6.3.2.8). Genes: murC (SAMN03080599_00093, A0A1G5RSA5)
  UDP-N-acetyl-alpha-D-muramate + L-alanine + ATP = UDP-N-acetyl-alpha-D-muramoyl-L-alanine + ADP + phosphate + H(+) [RHEA:23372]
Member: UDP-N-acetylmuramoyl-L-alanyl-D-glutamate--2,6-diaminopimelate ligase (EC 6.3.2.13). Genes: murE (SAMN03080599_00528, A0A1G5RUL5)
  UDP-N-acetyl-alpha-D-muramoyl-L-alanyl-D-glutamate + meso-2,6-diaminopimelate + ATP = UDP-N-acetyl-alpha-D-muramoyl-L-alanyl-gamma-D-glutamyl-meso-2,6-diaminopimelate + ADP + phosphate + H(+) [RHEA:23676]
Member: peptidoglycan glycosyltransferase (EC 2.4.99.28). Genes: SAMN03080599_02731 (A0A1G5S4T0)
  [GlcNAc-(1->4)-Mur2Ac(oyl-L-Ala-gamma-D-Glu-L-Lys-D-Ala-D-Ala)](n)-di-trans,octa-cis-undecaprenyl diphosphate + beta-D-GlcNAc-(1->4)-Mur2Ac(oyl-L-Ala-gamma-D-Glu-L-Lys-D-Ala-D-Ala)-di-trans,octa-cis-undecaprenyl diphosphate = [GlcNAc-(1->4)-Mur2Ac(oyl-L-Ala-gamma-D-Glu-L-Lys-D-Ala-D-Ala)](n+1)-di-trans,octa-cis-undecaprenyl diphosphate + di-trans,octa-cis-undecaprenyl diphosphate + H(+) [RHEA:23708]
Member: phospho-N-acetylmuramoyl-pentapeptide-transferase (EC 2.7.8.13). Genes: mraY (SAMN03080599_00527, A0A1G5RT59)
  UDP-N-acetyl-alpha-D-muramoyl-L-alanyl-gamma-D-glutamyl-meso-2,6-diaminopimeloyl-D-alanyl-D-alanine + di-trans,octa-cis-undecaprenyl phosphate = di-trans,octa-cis-undecaprenyl diphospho-N-acetyl-alpha-D-muramoyl-L-alanyl-D-glutamyl-meso-2,6-diaminopimeloyl-D-alanyl-D-alanine + UMP [RHEA:28386]
Member: undecaprenyldiphospho-muramoylpentapeptide beta-N-acetylglucosaminyltransferase (EC 2.4.1.227). Genes: murG (SAMN03080599_00524, A0A1G5RSG4)
  di-trans,octa-cis-undecaprenyl diphospho-N-acetyl-alpha-D-muramoyl-L-alanyl-D-glutamyl-meso-2,6-diaminopimeloyl-D-alanyl-D-alanine + UDP-N-acetyl-alpha-D-glucosamine = di-trans,octa-cis-undecaprenyl diphospho-[N-acetyl-alpha-D-glucosaminyl-(1->4)]-N-acetyl-alpha-D-muramoyl-L-alanyl-D-glutamyl-meso-2,6-diaminopimeloyl-D-alanyl-D-alanine + UDP + H(+) [RHEA:31227]
Other members. Genes: SAMN03080599_00104 (A0A1G5RRW2), SAMN03080599_00636 (A0A1G5RU01)
